Organism: Ramazzottius varieornatus. Proteins placed by automatic annotation (unreviewed entries).

Sub-pathway: phosphatidylglycerol from CDP-diacylglycerol
Step 1 of 2: CDP-diacylglycerol--glycerol-3-phosphate 1-phosphatidyltransferase (EC 2.7.8.5). Genes: RvY_18568-1 (RvY_18568, A0A1D1W685)
  a CDP-1,2-diacyl-sn-glycerol + sn-glycerol 3-phosphate = a 1,2-diacyl-sn-glycero-3-phospho-(1'-sn-glycero-3'-phosphate) + CMP + H(+) [RHEA:12593]

Pathway: phosphatidylglycerol biosynthesis (phospholipid metabolism) in Ramazzottius varieornatus.
